Organism: Coffea canephora
Source: MapMan bin assignment (PLAZA 5.0)

Genes assigned to this bin (3):
- Cc00_g30070
- Cc07_g16850
- Cc07_g17450

MapMan bin: Amino acid metabolism > biosynthesis > glutamate family > glutamate-derived amino acids > ornithine > N-acetylglutamate kinase
Identifier: 4.1.1.1.1.2
Parent bin: Amino acid metabolism > biosynthesis > glutamate family > glutamate-derived amino acids > ornithine
